Hippo signaling pathway - fly - Scophthalmus maximus (turbot)
KEGG pathway smau04391
Organism: Scophthalmus maximus (turbot) (Eukaryotes > Animals > Fishes > other Teleostei)
Derived from the reference map by orthology, which does not show that the pathway is active here.
Class: Environmental Information Processing > Signal transduction

[Interactions and regulation (reference wiring, genes placed by orthology)]
  csnk1e/118288586 [CSNK1E] activates 118319371 [FAT4] by phosphorylation.
  lix1l activates 118319371 [FAT4].
  llgl2/llgl1 inhibits prkci.
  prkci indirectly activates rassf4a/rassf2b.
  rassf4a/rassf2b inhibits stk3.
  stk3 activates lats2/lats1 and mob1a/118301143 [MOB1] by phosphorylation.
  lats2/lats1 inhibits yap1/118300192 [YAP1] by phosphorylation.
  actb2/actb1/118313854 [ACTB_G1] indirectly inhibits lats2/lats1.
  rereb/rerea binds 118319371 [FAT4].
  fjx1 activates 118319371 [FAT4].
  tp63 activates stk3.
  mapk8a group (mapk8a, mapk10, mapk8b, mapk9) indirectly inhibits lats2/lats1.
  nf2b/nf2a binds wwc1.
  nf2b/nf2a activates sav1.
  wwc1 activates sav1.
  The complex of yap1/118300192 [YAP1] + tead1b group (tead1b, tead3b, tead1a, tead3a, 118315593 [TEAD]) induces expression of ccne2/ccne1/118291742 [CCNE], myca/mych/118311397 [MYC], wwc1, fjx1, crb1 and wnt1.
  crb1 binds crb1.
  llgl2/llgl1 indirectly inhibits yap1/118300192 [YAP1].
  The complex of tshz3b group (tshz3b, tshz3a, 118292105 [TSHZ], 118296301 [TSHZ], 118317372 [TSHZ]) + yap1/118300192 [YAP1] induces expression of myca/mych/118311397 [MYC].

[Genes]
  wnt1 (118316371): wingless-type MMTV integration site family, member 1 [K03209]
  ppp2r1bb (118299655): serine/threonine-protein phosphatase 2A 65 kDa regulatory subunit A beta isoform [K03456]
  ppp2r2d (118283748): serine/threonine-protein phosphatase 2A regulatory subunit B [K04354]
  ppp2r2ab (118284892): serine/threonine-protein phosphatase 2A regulatory subunit B [K04354]
  ppp2r2ca (118312880): serine/threonine-protein phosphatase 2A regulatory subunit B [K04354]
  ppp2r2aa (118313522): serine/threonine-protein phosphatase 2A regulatory subunit B [K04354]
  118319337: serine/threonine-protein phosphatase 2A regulatory subunit B [K04354]
  118319624: serine/threonine-protein phosphatase 2A regulatory subunit B [K04354]
  myca (118287792): transcriptional regulator Myc-A isoform X1 [K04377]
  mych (118308779): myelocytomatosis oncogene homolog isoform X1 [K04377]
  118311397: transcriptional regulator Myc-B-like isoform X1 [K04377]
  ppp2cab (118301163): serine/threonine-protein phosphatase 2A catalytic subunit alpha isoform [K04382; EC 3.1.3.16]
  118313857: serine/threonine-protein phosphatase 2A catalytic subunit beta isoform [K04382; EC 3.1.3.16]
  118319860: serine/threonine-protein phosphatase 2A catalytic subunit alpha isoform-like [K04382; EC 3.1.3.16]
  stk3 (118292184): serine/threonine-protein kinase 3 [K04412]
  mapk8a (118283666): mitogen-activated protein kinase 8 isoform X1 [K04440; EC 2.7.11.24]
  mapk10 (118284873): mitogen-activated protein kinase 10 isoform X1 [K04440; EC 2.7.11.24]
  mapk8b (118287284): LOW QUALITY PROTEIN: mitogen-activated protein kinase 8 [K04440; EC 2.7.11.24]
  mapk9 (118319561): mitogen-activated protein kinase 9 isoform X1 [K04440; EC 2.7.11.24]
  smad1 (118312860): mothers against decapentaplegic homolog 1 [K04676]
  rereb (118310069): arginine-glutamic acid dipeptide repeats protein isoform X1 [K05628]
  rerea (118316326): arginine-glutamic acid dipeptide repeats protein isoform X1 [K05628]
  actb2 (118288414): actin, cytoplasmic 2 [K05692]
  actb1 (118311874): actin, cytoplasmic 1 [K05692]
  118313854: actin, non-muscle 6.2-like [K05692]
  prkci (118310319): protein kinase C iota type [K06069; EC 2.7.11.13]
  pals1a (118285644): MAGUK p55 subfamily member 5 [K06091]
  pals1b (118290154): MAGUK p55 subfamily member 5 [K06091]
  pard6gb (118292290): partitioning defective protein 6 [K06093]
  pard6a (118315689): partitioning defective protein 6 [K06093]
  pard6b (118316944): partitioning defective protein 6 [K06093]
  llgl2 (118287366): LLGL scribble cell polarity complex component 2 isoform X1 [K06094]
  llgl1 (118288445): lethal(2) giant larvae protein homolog 1 [K06094]
  118287157: multiple PDZ domain protein [K06095]
  si:dkey-92j12.5 (118312608): multiple PDZ domain protein [K06095]
  ccne2 (118284671): G1/S-specific cyclin-E2 [K06626]
  118291742: G1/S-specific cyclin-E2 isoform X1 [K06626]
  ccne1 (118302443): G1/S-specific cyclin-E1 isoform X1 [K06626]
  ywhae1 (118299666): tyrosine 3-monooxygenase/tryptophan 5-monooxygenase activation protein, epsilon polypeptide 1 [K06630]
  118300622: 14-3-3 protein epsilon [K06630]
  118301143: MOB kinase activator 1 [K06685]
  mob1a (118314110): MOB kinase activator 1 [K06685]
  lats2 (118283068): serine/threonine-protein kinase LATS2 [K08791; EC 2.7.11.1]
  lats1 (118290132): serine/threonine-protein kinase LATS1 isoform X1 [K08791; EC 2.7.11.1]
  csnk1e (118288120): casein kinase I [K08960; EC 2.7.11.1]
  118288586: casein kinase I [K08960; EC 2.7.11.1]
  118292105: teashirt homolog 1-like [K09236]
  118296301: teashirt homolog 1 [K09236]
  tshz3b (118302368): teashirt homolog 3b [K09236]
  tshz3a (118315462): teashirt homolog 3 [K09236]
  118317372: teashirt homolog 2 [K09236]
  tead1b (118302279): transcriptional enhancer factor TEF-1 isoform X1 [K09448]
  tead3b (118309538): TEA domain family member 3 b isoform X1 [K09448]
  118315593: transcriptional enhancer factor TEF-3 isoform X1 [K09448]
  tead1a (118315980): transcriptional enhancer factor TEF-1a isoform X1 [K09448]
  tead3a (118316707): transcriptional enhancer factor TEF-5 [K09448]
  rassf4a (118283924): Ras association domain-containing protein 2/4 [K09851]
  rassf2b (118313751): Ras association domain-containing protein 2/4 [K09851]
  tp63 (118318155): tumor protein 63 isoform X2 [K10149]
  scrib (118287064): protein scribble [K16175]
  118286027: 14-3-3 protein beta/alpha-B [K16197]
  118291852: 14-3-3 protein beta/alpha-B [K16197]
  118299036: 14-3-3 protein zeta/delta [K16197]
  ywhaba (118308919): 14-3-3 protein beta/alpha-A [K16197]
  118317574: 14-3-3 protein beta/alpha-1 [K16197]
  118319371: protocadherin Fat 4 [K16669]
  lix1l (118292234): LIX1-like protein [K16673]
  fjx1 (118314781): four-jointed box protein 1 [K16674]
  zdhhc14 (118286431): palmitoyltransferase ZDHHC14 isoform X1 [K16675; EC 2.3.1.225]
  zdhhc18a (118310470): palmitoyltransferase ZDHHC18a isoform X1 [K16675; EC 2.3.1.225]
  zdhhc18b (118310720): palmitoyltransferase ZDHHC18-B [K16675; EC 2.3.1.225]
  118317902: lipoma-preferred partner isoform X1 [K16676]
  crb1 (118318762): protein crumbs homolog 1 isoform X1 [K16681]
  nf2b (118300445): merlin [K16684]
  nf2a (118314053): merlin [K16684]
  wwc1 (118300571): protein KIBRA [K16685]
  sav1 (118285750): scaffold protein salvador [K16686]
  yap1 (118299878): transcriptional coactivator YAP1 [K16687]
  118300192: transcriptional coactivator YAP1 [K16687]
  dlg5a (118283750): discs large protein 5 [K24050]
  118287079: discs large protein 5 [K24050]
